Pathway: Protein export - Acholeplasma oculi
KEGG pathway aoc03060
Organism: Acholeplasma oculi (Prokaryotes > Bacteria > Mycoplasmatota > Acholeplasma)
The steps and any description are KEGG's general ones. This genome's genes are matched to them by orthology.
Class: Genetic Information Processing > Folding, sorting and degradation

[Genes]
  secY (Aocu_13490): Protein translocase subunit SecY [K03076]
  secE (Aocu_13070): Preprotein translocase subunit SecE [K03073]
  secG (Aocu_05250): Preprotein translocase SecG subunit [K03075]
  yidC (Aocu_14690): Membrane protein insertase, YidC/Oxa1 family [K03217]
  secA (Aocu_11070): Protein translocase subunit SecA [K03070; EC 7.4.2.8]
  ffh (Aocu_10900): Signal recognition particle protein Ffh [K03106; EC 3.6.5.4]
  ftsY (Aocu_10920): Signal recognition particle receptor FtsY [K03110]
  lspA (Aocu_09240): Lipoprotein signal peptidase [K03101; EC 3.4.23.36]
  Aocu_03260: Peptidase S24 [K13280; EC 3.4.21.89]
  Aocu_04760: Peptidase S24/S26A/S26B [K13280; EC 3.4.21.89]
  lepB (Aocu_04790): Signal peptidase I [K13280; EC 3.4.21.89]
  Aocu_12980: Peptidase S24/S26A/S26B [K13280; EC 3.4.21.89]
